Organism: Trifolium pratense
Source: MapMan bin assignment (PLAZA 5.0)

Genes assigned to this bin (8):
TPR.G24066, TPR.G33962, TPR.G9617, TPR.G12596, TPR.G31745, TPR.G26699, TPR.G5358, TPR.G24086

MapMan bin: Carbohydrate metabolism > sucrose metabolism > degradation > sucrose synthase
Identifier: 3.1.4.2
Parent bin: Carbohydrate metabolism > sucrose metabolism > degradation
